Target: Khdrbs1
Organism: Rattus norvegicus (translated from human by orthology)
Evidence: text mining, prediction, high-throughput screens or automatic expansion of pathway diagrams; not curated as such by hand
Identifier: Q91V33
Protein name: KH domain-containing, RNA-binding, signal transduction-associated protein 1

Text-mined or predicted regulation:
1. Cdk2 acts on Khdrbs1 [NetworKIN; PMID 17570479]
2. Egf acts on Khdrbs1 [BEL-Large-Corpus; PMID 17081983]
3. Gsk3b acts on Khdrbs1 [NetworKIN; PMID 17570479]
4. Prkdc acts on Khdrbs1 [NetworKIN; PMID 17570479]
5. E2f3 induces transcription of Khdrbs1 [ExTRI; PMID 12748276]
6. Tfe3 induces transcription of Khdrbs1 [ExTRI; PMID 12748276]
7. Transcription factors without a cited paper, each regulates transcription of Khdrbs1: A0A8I5ZMQ8 [ARACNe-GTEx, PAZAR, DoRothEA confidence D]; A0A8I5ZRK7 [ReMap, DoRothEA confidence D]; Egr1, Fos, Hnf4a, Mitf, Prdm14, Spi1, Tfap2c, Zfp263 [PAZAR, DoRothEA confidence D]; Ets1 [JASPAR, PAZAR, DoRothEA confidence C]; Max, Nrf1 [ENCODE-proximal]
8. Phosphorylation at Ser15 by Prkcq [PhosphoNetworks]
9. Phosphorylation at Ser20 by Egf [BEL-Large-Corpus; PMID 17081983]; Prkdc [KEA; PMID 17570479]; Pak4 [PhosphoNetworks]
10. Phosphorylation at Ser24 by Wee1 [PhosphoNetworks]
11. Phosphorylation at Ser29 by Prkcq [PhosphoNetworks]; Wee1 [PhosphoNetworks]
12. Phosphorylation at Thr33 by A6JJR8 [PhosphoNetworks]; A0A8I6A6S0 [PhosphoNetworks]
13. Phosphorylation at Ser35 by Wee1 [PhosphoNetworks]
14. Phosphorylation at Ser58 by Cdk2 [KEA; PMID 17570479]; A0A8I6A6S0 [PhosphoNetworks]
15. Phosphorylation at Ser70 by Wee1 [PhosphoNetworks]; Clk2 [PhosphoNetworks]
16. Phosphorylation at Thr77 by Clk2 [PhosphoNetworks]
17. Phosphorylation at Thr84 by Cdk2 [KEA; PMID 17570479]; Gsk3b [KEA; PMID 17570479]; Wee1 [PhosphoNetworks]; A0A8I6A6S0 [PhosphoNetworks]
18. Phosphorylation at Ser90 by Wee1 [PhosphoNetworks]
19. Phosphorylation at Ser202 by Prkcq [PhosphoNetworks]
20. Phosphorylation at Thr317 by A0A8I6A6S0 [PhosphoNetworks]
21. Phosphorylation at Thr349 by Pak4 [PhosphoNetworks]